Organism: Nocardiopsis sinuspersici. Proteins placed by automatic annotation (unreviewed entries).

Sub-pathway: IMP from 5-formamido-1-(5-phospho-D-ribosyl)imidazole-4-carboxamide
Step 1 of 1: IMP cyclohydrolase (EC 3.5.4.10); phosphoribosylaminoimidazolecarboxamide formyltransferase (EC 2.1.2.3). Genes: purH (NOSIN_18070, A0A1V3C4C3)
  IMP + H2O = 5-formamido-1-(5-phospho-D-ribosyl)imidazole-4-carboxamide [RHEA:18445]
  (6R)-10-formyltetrahydrofolate + 5-amino-1-(5-phospho-beta-D-ribosyl)imidazole-4-carboxamide = 5-formamido-1-(5-phospho-D-ribosyl)imidazole-4-carboxamide + (6S)-5,6,7,8-tetrahydrofolate [RHEA:22192]

Sub-pathway: N(1)-(5-phospho-D-ribosyl)glycinamide from 5-phospho-alpha-D-ribose 1-diphosphate
Step 1 of 2: amidophosphoribosyltransferase (EC 2.4.2.14). Genes: purF (NOSIN_19920, A0A1V3C9W5)
  5-phospho-beta-D-ribosylamine + L-glutamate + diphosphate = 5-phospho-alpha-D-ribose 1-diphosphate + L-glutamine + H2O [RHEA:14905]
Step 2 of 2: phosphoribosylamine--glycine ligase (EC 6.3.4.13). Genes: purD (NOSIN_22890, A0A1V3C6P4)
  5-phospho-beta-D-ribosylamine + glycine + ATP = N(1)-(5-phospho-beta-D-ribosyl)glycinamide + ADP + phosphate + H(+) [RHEA:17453]

Sub-pathway: N(2)-formyl-N(1)-(5-phospho-D-ribosyl)glycinamide from N(1)-(5-phospho-D-ribosyl)glycinamide (10-formyl THF route)
Step 1 of 1: phosphoribosylglycinamide formyltransferase 1 (EC 2.1.2.2). Genes: purN (NOSIN_18075, A0A1V3C4S4)
  N(1)-(5-phospho-beta-D-ribosyl)glycinamide + (6R)-10-formyltetrahydrofolate = N(2)-formyl-N(1)-(5-phospho-beta-D-ribosyl)glycinamide + (6S)-5,6,7,8-tetrahydrofolate + H(+) [RHEA:15053]

Sub-pathway: 5-amino-1-(5-phospho-D-ribosyl)imidazole from N(2)-formyl-N(1)-(5-phospho-D-ribosyl)glycinamide
Step 1 of 2: phosphoribosylformylglycinamidine synthase (EC 6.3.5.3). Genes: purS (NOSIN_20595, A0A1V3C5X8), purL (NOSIN_20615, A0A1V3C6D1)
  N(2)-formyl-N(1)-(5-phospho-beta-D-ribosyl)glycinamide + L-glutamine + ATP + H2O = 2-formamido-N(1)-(5-O-phospho-beta-D-ribosyl)acetamidine + L-glutamate + ADP + phosphate + H(+) [RHEA:17129]
Step 1 of 2: phosphoribosylformylglycinamidine synthase (EC 6.3.5.3); glutaminase (EC 3.5.1.2). Genes: purQ (NOSIN_20605, A0A1V3C5L5)
  N(2)-formyl-N(1)-(5-phospho-beta-D-ribosyl)glycinamide + L-glutamine + ATP + H2O = 2-formamido-N(1)-(5-O-phospho-beta-D-ribosyl)acetamidine + L-glutamate + ADP + phosphate + H(+) [RHEA:17129]
  L-glutamine + H2O = L-glutamate + NH4(+) [RHEA:15889]
Step 2 of 2: phosphoribosylformylglycinamidine cyclo-ligase (EC 6.3.3.1). Genes: purM (NOSIN_19925, A0A1V3C4W6)
  2-formamido-N(1)-(5-O-phospho-beta-D-ribosyl)acetamidine + ATP = 5-amino-1-(5-phospho-beta-D-ribosyl)imidazole + ADP + phosphate + H(+) [RHEA:23032]

Sub-pathway: 5-amino-1-(5-phospho-D-ribosyl)imidazole-4-carboxylate from 5-amino-1-(5-phospho-D-ribosyl)imidazole (N5-CAIR route)
Step 1 of 2: 5-(carboxyamino)imidazole ribonucleotide synthase (EC 6.3.4.18). Genes: purK (NOSIN_17710, A0A1V3C3Q3)
  5-amino-1-(5-phospho-beta-D-ribosyl)imidazole + hydrogencarbonate + ATP = 5-carboxyamino-1-(5-phospho-D-ribosyl)imidazole + ADP + phosphate + 2 H(+) [RHEA:19317]
Step 2 of 2: 5-(carboxyamino)imidazole ribonucleotide mutase (EC 5.4.99.18). Genes: purE (NOSIN_17695, A0A1V3C936)
  5-carboxyamino-1-(5-phospho-D-ribosyl)imidazole + H(+) = 5-amino-1-(5-phospho-D-ribosyl)imidazole-4-carboxylate [RHEA:13193]

Sub-pathway: 5-amino-1-(5-phospho-D-ribosyl)imidazole-4-carboxamide from 5-amino-1-(5-phospho-D-ribosyl)imidazole-4-carboxylate
Step 1 of 2: phosphoribosylaminoimidazolesuccinocarboxamide synthase (EC 6.3.2.6). Genes: purC (NOSIN_22885, A0A1V3C6C2), purC (NOSIN_23825, A0A1V3C7V4)
  5-amino-1-(5-phospho-D-ribosyl)imidazole-4-carboxylate + L-aspartate + ATP = (2S)-2-[5-amino-1-(5-phospho-beta-D-ribosyl)imidazole-4-carboxamido]succinate + ADP + phosphate + 2 H(+) [RHEA:22628]
Step 2 of 2: adenylosuccinate lyase (EC 4.3.2.2). Genes: NOSIN_09900 (A0A1V3C148)
  N(6)-(1,2-dicarboxyethyl)-AMP = fumarate + AMP [RHEA:16853]
  (2S)-2-[5-amino-1-(5-phospho-beta-D-ribosyl)imidazole-4-carboxamido]succinate = 5-amino-1-(5-phospho-beta-D-ribosyl)imidazole-4-carboxamide + fumarate [RHEA:23920]

Sub-pathway: formate from 10-formyl-5,6,7,8-tetrahydrofolate
Step 1 of 1: formyltetrahydrofolate deformylase (EC 3.5.1.10). Genes: purU (NOSIN_02095, A0A1V3BX25)
  (6R)-10-formyltetrahydrofolate + H2O = (6S)-5,6,7,8-tetrahydrofolate + formate + H(+) [RHEA:19833]

Pathway: IMP biosynthesis via de novo pathway (purine metabolism) in Nocardiopsis sinuspersici.
